# Ribosome - Aequorivita iocasae
KEGG pathway aic03010
Organism: Aequorivita iocasae (Prokaryotes > Bacteria > Bacteroidota > Aequorivita)
Derived from the reference map by orthology, which does not show that the pathway is active here.
Class: Genetic Information Processing > Translation

## Genes
* rpsA (JK629_13425): 30S ribosomal protein S1 [K02945]
* rpsB (JK629_06145): 30S ribosomal protein S2 [K02967]
* rpsC (JK629_08650): 30S ribosomal protein S3 [K02982]
* rpsD (JK629_08745): 30S ribosomal protein S4 [K02986]
* rpsE (JK629_08705): 30S ribosomal protein S5 [K02988]
* JK629_14870: 30S ribosomal protein S6 [K02990]
* rpsG (JK629_08605): 30S ribosomal protein S7 [K02992]
* rpsH (JK629_08690): 30S ribosomal protein S8 [K02994]
* rpsI (JK629_06150): 30S ribosomal protein S9 [K02996]
* rpsJ (JK629_08615): 30S ribosomal protein S10 [K02946]
* rpsK (JK629_08740): 30S ribosomal protein S11 [K02948]
* JK629_08600: 30S ribosomal protein S12 [K02950]
* rpsM (JK629_08735): 30S ribosomal protein S13 [K02952]
* rpsN (JK629_08685): 30S ribosomal protein S14 [K02954]
* rpsO (JK629_01635): 30S ribosomal protein S15 [K02956]
* JK629_03290: 30S ribosomal protein S16 [K02959]
* rpsQ (JK629_08665): 30S ribosomal protein S17 [K02961]
* JK629_14865: 30S ribosomal protein S18 [K02963]
* rpsS (JK629_08640): 30S ribosomal protein S19 [K02965]
* JK629_01850: 30S ribosomal protein S20 [K02968]
* JK629_09355: 30S ribosomal protein S21 [K02970]
* JK629_09415: 50S ribosomal protein L1 [K02863]
* rplB (JK629_08635): 50S ribosomal protein L2 [K02886]
* rplC (JK629_08620): 50S ribosomal protein L3 [K02906]
* rplD (JK629_08625): 50S ribosomal protein L4 [K02926]
* rplE (JK629_08680): 50S ribosomal protein L5 [K02931]
* rplF (JK629_08695): 50S ribosomal protein L6 [K02933]
* rplL (JK629_09425): 50S ribosomal protein L7/L12 [K02935]
* JK629_14860: 50S ribosomal protein L9 [K02939]
* JK629_09420: 50S ribosomal protein L10 [K02864]
* rplK (JK629_09410): 50S ribosomal protein L11 [K02867]
* rplM (JK629_06155): 50S ribosomal protein L13 [K02871]
* rplN (JK629_08670): 50S ribosomal protein L14 [K02874]
* rplO (JK629_08715): 50S ribosomal protein L15 [K02876]
* rplP (JK629_08655): 50S ribosomal protein L16 [K02878]
* rplQ (JK629_08755): 50S ribosomal protein L17 [K02879]
* rplR (JK629_08700): 50S ribosomal protein L18 [K02881]
* rplS (JK629_10255): 50S ribosomal protein L19 [K02884]
* rplT (JK629_10190): 50S ribosomal protein L20 [K02887]
* rplU (JK629_03800): 50S ribosomal protein L21 [K02888]
* rplV (JK629_08645): 50S ribosomal protein L22 [K02890]
* rplW (JK629_08630): 50S ribosomal protein L23 [K02892]
* rplX (JK629_08675): 50S ribosomal protein L24 [K02895]
* JK629_05885: 50S ribosomal protein L25/general stress protein Ctc [K02897]
* rpmA (JK629_03805): 50S ribosomal protein L27 [K02899]
* JK629_09595: 50S ribosomal protein L28 [K02902]
* rpmC (JK629_08660): 50S ribosomal protein L29 [K02904]
* rpmD (JK629_08710): 50S ribosomal protein L30 [K02907]
* JK629_14705: type B 50S ribosomal protein L31 [K02909]
* rpmF (JK629_05165): 50S ribosomal protein L32 [K02911]
* rpmG (JK629_09600): 50S ribosomal protein L33 [K02913]
* rpmH (JK629_14655): 50S ribosomal protein L34 [K02914]
* rpmI (JK629_10195): 50S ribosomal protein L35 [K02916]
* ykgO (JK629_08730): type B 50S ribosomal protein L36 [K02919]
* JK629_10210: 16S ribosomal RNA [K01977]
* JK629_12050: 16S ribosomal RNA [K01977]
* JK629_10225: 23S ribosomal RNA [K01980]
* JK629_12065: 23S ribosomal RNA [K01980]
* rrf (JK629_10230): 5S ribosomal RNA [K01985]
* rrf (JK629_12070): 5S ribosomal RNA [K01985]
